One subsystem of Path2Models BMID000000141970, a genome-scale metabolic model of Cryptosporidium hominis TU502: 1 reaction and 1 gene.
The model assigns no subsystems; reactions are grouped by the KEGG pathway of their KEGG reaction, so a group may be only a fragment of its pathway. Arrows are two-way because the pipeline did not curate directions.

reaction | equation | compartment | EC | gene rule | PMID
ATP:D-glucose 6-phosphotransferase | H(+) + beta-D-glucose 6-phosphate(2-) + ADP <=> ATP + D-glucopyranose | intracellular | 2.7.1.1, 2.7.1.2 | Chro.60435 [Chro_60435] | -

Subsystem: Butirosin and neomycin biosynthesis